Arylamine metabolism
Danio rerio pathway, WikiPathways WP694
This pathway was inferred from Homo sapiens pathway WP694.gpml (WP694_r140968) with a 81.0% conversion rate.
Classified as: metabolic pathway of secondary metabolites; arylamine metabolic pathway

Simplified scheme of arylamine metabolism pathway. Arylamines are N-acetylated by NAT2 in the liver, transforming them to relatively nonreactive. Alternatively, they may be N-hydroxylated by CYPIA2, transported to the bladder, and undergo O-acetylation by NATI, to form a highly reactive species. Source

How the pathway is wired (the order is not curated; it follows the arrows of the diagram):
1. Arylamine is converted to Arylamine N-glucuronide (catalysed by 2xugt5a1 complex)
2. Arylamine + Acetyl-CoA leads to N-Acetylarylamine + Coenzyme A (catalysed by 2xzgc:101040 complex; PMID 7889851)
3. Arylamine is converted to N-aryl sulfamic acid
4. Arylamine is converted to an N-hydroxyarylamine (catalysed by cyp1a; PMID 7889851)
5. N-Acetylarylamine leads to Arylamine (catalysed by Deacetylase)
6. N-Acetylarylamine is converted to N-hydroxy-N-acetylamine (catalysed by cyp1a; PMID 7889851)
7. N-hydroxy-N-acetylamine is converted to an N-hydroxyarylamine (catalysed by Deacetylase)
8. N-hydroxy-N-acetylamine is converted to O-acetylarylamine (catalysed by 2xzgc:101040 complex; PMID 7889851)
9. an N-hydroxyarylamine is converted to Arylamine N,O-sulfate (catalysed by 2xsult2st3 complex; PMID 7834621)
10. an N-hydroxyarylamine is converted to O-acetylarylamine (catalysed by 2xzgc:101040 complex; PMID 7889851)
11. O-acetylarylamine leads to DNA adducts (dashed line; PMID 7889851)

Members (4): ugt5a1, cyp1a, zgc:101040, sult2st3

Compounds: N-Acetylarylamine (HMDB0001250), O-acetylarylamine, N-aryl sulfamic acid, Acetyl-CoA (HMDB0001206), Arylamine (CHEBI:50471), an N-hydroxyarylamine (CHEBI:13792), Arylamine N-glucuronide, N-hydroxy-N-acetylamine, Coenzyme A (HMDB0001423), Arylamine N,O-sulfate

Diagram labels: O-acetylation; N,O-Transacetylation
References:
- Chou HC et al. (1995) Metabolic activation of N-hydroxy arylamines and N-hydroxy heterocyclic amines by human sulfotransferase(s). Cancer Res. PMID 7834621
- Sim E et al. (2014) Arylamine N-acetyltransferases: from drug metabolism and pharmacogenetics to drug discovery. Br J Pharmacol. PMID 24467436
- Meyer UA (1994) Polymorphism of human acetyltransferases. Environ Health Perspect. PMID 7889851